One subsystem of EMBL GEMs Chitinophaga jiangningensis DSM 27406, a genome-scale metabolic model of Chitinophaga jiangningensis DSM 27406: 4 reactions and 5 genes.
The model file names no subsystems; reactions are grouped by the subsystem or pathway that their identifiers have in BiGG, VMH, KEGG or MetaCyc, so a group may be only a fragment of its pathway.

reaction | equation | compartment | EC | gene rule | PMID
Methylglyoxal synthase | Dihydroxyacetone phosphate => Methylglyoxal + Phosphate | cytosol | 4.2.3.3 | WP_073082560.1 (can also be spontaneous) | -
Aldose reductase (methylglyoxal) | H+ + Methylglyoxal + NADPH => Acetol + NADP+ | cytosol | 1.1.1.- | WP_073085897.1 | -
Lactoylglutathione lyase | Reduced glutathione + Methylglyoxal => (R)-S-Lactoylglutathione | cytosol | 4.4.1.5 | WP_073084730.1 or WP_073085153.1 | -
Hydroxyacylglutathione hydrolase | H2O + (R)-S-Lactoylglutathione => Reduced glutathione + H+ + D-Lactate | cytosol | 3.1.2.6 | WP_073084459.1 | -

Genes: WP_073085897.1, WP_073084459.1, WP_073084730.1, WP_073085153.1, WP_073082560.1

Subsystem: Methylglyoxal Metabolism